A KEGG organism pathway
Organism: Microbulbifer agarilyticus (Prokaryotes > Bacteria > other Gammaproteobacteria > Microbulbifer)
Genes are placed on KEGG's reference pathway by orthology. The organism may not use every step.
Only part of this genome's gene assignments is listed here.

Reaction sequence 1:
1. alpha-D-Glucose => alpha-D-Glucose 6-phosphate. ATP + alpha-D-Glucose <=> ADP + alpha-D-Glucose 6-phosphate (R01786, EC 2.7.1.2). Catalysed by glucokinase: Mag101_15450.
2. alpha-D-Glucose 6-phosphate <=> D-Fructose 6-phosphate (R13199, EC 5.3.1.9). Catalysed by glucose-6-phosphate isomerase: Mag101_04455, Mag101_12815.
3. D-Fructose 6-phosphate => D-Fructose 1,6-bisphosphate. ATP + D-Fructose 6-phosphate <=> ADP + D-Fructose 1,6-bisphosphate (R00756, EC 2.7.1.11). Catalysed by ATP-dependent phosphofructokinase / diphosphate-dependent phosphofructokinase: Mag101_13540.
4. D-Fructose 1,6-bisphosphate <=> Glycerone phosphate + D-Glyceraldehyde 3-phosphate (R01068, EC 4.1.2.13). Catalysed by fructose-bisphosphate aldolase, class II: Mag101_15855.
5. Glycerone phosphate <=> D-Glyceraldehyde 3-phosphate. D-Glyceraldehyde 3-phosphate <=> Glycerone phosphate (R01015, EC 5.3.1.1). Catalysed by triosephosphate isomerase (TIM): Mag101_03850.
6. D-Glyceraldehyde 3-phosphate <=> 3-Phospho-D-glyceroyl phosphate. D-Glyceraldehyde 3-phosphate + Orthophosphate + NAD+ <=> 3-Phospho-D-glyceroyl phosphate + NADH + H+ (R01061, EC 1.2.1.12). Catalysed by glyceraldehyde 3-phosphate dehydrogenase (phosphorylating): Mag101_04480, Mag101_07760.
7. 3-Phospho-D-glyceroyl phosphate <=> 3-Phospho-D-glycerate. ATP + 3-Phospho-D-glycerate <=> ADP + 3-Phospho-D-glyceroyl phosphate (R01512, EC 2.7.2.3). Catalysed by phosphoglycerate kinase: Mag101_15860.
8. 3-Phospho-D-glycerate <=> 2-Phospho-D-glycerate. 2-Phospho-D-glycerate <=> 3-Phospho-D-glycerate (R01518, EC 5.4.2.12). Catalysed by 2,3-bisphosphoglycerate-independent phosphoglycerate mutase: Mag101_16425.
9. 2-Phospho-D-glycerate <=> Phosphoenolpyruvate. 2-Phospho-D-glycerate <=> Phosphoenolpyruvate + H2O (R00658, EC 4.2.1.11). Catalysed by enolase 1/2/3: Mag101_05440, Mag101_05895.
10. Phosphoenolpyruvate => Pyruvate. ATP + Pyruvate <=> ADP + Phosphoenolpyruvate (R00200, EC 2.7.1.40). Catalysed by pyruvate kinase: Mag101_03895, Mag101_04485.

Reaction sequence 2:
1. Pyruvate + Thiamin diphosphate => 2-(alpha-Hydroxyethyl)thiamine diphosphate. Pyruvate + Thiamin diphosphate <=> 2-(alpha-Hydroxyethyl)thiamine diphosphate + CO2 (R00014, EC 1.2.4.1). Catalysed by pyruvate dehydrogenase E1 component: Mag101_13790.
2. 2-(alpha-Hydroxyethyl)thiamine diphosphate + Enzyme N6-(lipoyl)lysine <=> [Dihydrolipoyllysine-residue acetyltransferase] S-acetyldihydrolipoyllysine + Thiamin diphosphate (R03270, EC 1.2.4.1). Catalysed by pyruvate dehydrogenase E1 component: Mag101_13790.
3. [Dihydrolipoyllysine-residue acetyltransferase] S-acetyldihydrolipoyllysine <=> Acetyl-CoA + Enzyme N6-(dihydrolipoyl)lysine. Acetyl-CoA + Enzyme N6-(dihydrolipoyl)lysine <=> CoA + [Dihydrolipoyllysine-residue acetyltransferase] S-acetyldihydrolipoyllysine (R02569, EC 2.3.1.12). Catalysed by pyruvate dehydrogenase E2 component (dihydrolipoyllysine-residue acetyltransferase): Mag101_11235, Mag101_13785.
  Alternative to steps 1-3: Pyruvate => Acetyl-CoA. Pyruvate + CoA + NAD+ <=> Acetyl-CoA + CO2 + NADH + H+ (R00209, EC 1.2.1.104). Catalysed by pyruvate dehydrogenase E1 component: Mag101_13790; dihydrolipoyl dehydrogenase: Mag101_05130, Mag101_11230; pyruvate dehydrogenase E2 component (dihydrolipoyllysine-residue acetyltransferase): Mag101_11235, Mag101_13785.
4. Enzyme N6-(dihydrolipoyl)lysine <=> Enzyme N6-(lipoyl)lysine. Enzyme N6-(dihydrolipoyl)lysine + NAD+ <=> Enzyme N6-(lipoyl)lysine + NADH + H+ (R07618, EC 1.8.1.4). Catalysed by dihydrolipoyl dehydrogenase: Mag101_05130, Mag101_11230.

Further reactions:
  Oxaloacetate => Phosphoenolpyruvate. ATP + Oxaloacetate <=> ADP + Phosphoenolpyruvate + CO2 (R00341, EC 4.1.1.49). Catalysed by phosphoenolpyruvate carboxykinase (ATP): Mag101_16790.
  beta-D-Glucose => beta-D-Glucose 6-phosphate. ATP + beta-D-Glucose <=> ADP + beta-D-Glucose 6-phosphate (R01600, EC 2.7.1.2). Catalysed by glucokinase: Mag101_15450.
  alpha-D-Glucose 6-phosphate <=> beta-D-Glucose 6-phosphate (R02739, EC 5.1.3.15, 5.3.1.9). Catalysed by glucose-6-phosphate 1-epimerase: Mag101_13680; glucose-6-phosphate isomerase: Mag101_04455, Mag101_12815.
  alpha-D-Glucose 6-phosphate <=> beta-D-Fructose 6-phosphate (R02740, EC 5.3.1.9). Catalysed by glucose-6-phosphate isomerase: Mag101_04455, Mag101_12815.
  D-Fructose 6-phosphate <=> D-Fructose 1,6-bisphosphate. Diphosphate + D-Fructose 6-phosphate <=> Orthophosphate + D-Fructose 1,6-bisphosphate (R00764, EC 2.7.1.90). Catalysed by ATP-dependent phosphofructokinase / diphosphate-dependent phosphofructokinase: Mag101_13540.
  Pyruvate <=> Phosphoenolpyruvate. ATP + Pyruvate + H2O <=> AMP + Phosphoenolpyruvate + Orthophosphate (R00199, EC 2.7.9.2). Catalysed by pyruvate, water dikinase: Mag101_08740.
  Acetate => Acetyl-CoA. ATP + Acetate + CoA <=> AMP + Diphosphate + Acetyl-CoA (R00235, EC 6.2.1.1). Catalysed by acetyl-CoA synthetase: Mag101_16170.
  Acetaldehyde <=> Acetate. Acetaldehyde + NAD+ + H2O <=> Acetate + NADH + H+ (R00710, EC 1.2.1.3). Catalysed by aldehyde dehydrogenase (NAD+): Mag101_00170, Mag101_11055.
  Ethanol <=> Acetaldehyde. Ethanol + NAD+ <=> Acetaldehyde + NADH + H+ (R00754, EC 1.1.1.1). Catalysed by S-(hydroxymethyl)glutathione dehydrogenase / alcohol dehydrogenase: Mag101_03300.
  D-Glucose 1-phosphate <=> alpha-D-Glucose 6-phosphate (R00959, EC 5.4.2.2). Catalysed by phosphomannomutase / phosphoglucomutase: Mag101_17220.

This pathway is Glycolysis / Gluconeogenesis - Microbulbifer agarilyticus.
KEGG pathway maga00010
Class: Metabolism > Carbohydrate metabolism

Modules complete in this genome:
  Glycolysis, core module involving three-carbon compounds (M00002)
  Glycolysis (Embden-Meyerhof pathway), glucose => pyruvate (M00001)
  Pyruvate oxidation, pyruvate => acetyl-CoA (M00307)
